# Ribosome - Pseudomonas imrae
KEGG pathway pim03010
Organism: Pseudomonas imrae (Prokaryotes > Bacteria > other Gammaproteobacteria > Pseudomonas)
The steps and any description are KEGG's general ones. This genome's genes are matched to them by orthology.
Only part of this genome's gene assignments is listed here.
Class: Genetic Information Processing > Translation

Genes:
rplJ (OQ460_22755): large subunit ribosomal protein L10 [K02864]
rplK (OQ460_22765): large subunit ribosomal protein L11 [K02867]
rplN (OQ460_22660): large subunit ribosomal protein L14 [K02874]
rplO (OQ460_22615): large subunit ribosomal protein L15 [K02876]
rplP (OQ460_22675): large subunit ribosomal protein L16 [K02878]
rplR (OQ460_22630): large subunit ribosomal protein L18 [K02881]
rplT (OQ460_16250): large subunit ribosomal protein L20 [K02887]
rplU (OQ460_21710): large subunit ribosomal protein L21 [K02888]
rplV (OQ460_22685): large subunit ribosomal protein L22 [K02890]
rplW (OQ460_22700): large subunit ribosomal protein L23 [K02892]
rplX (OQ460_22655): large subunit ribosomal protein L24 [K02895]
rpmA (OQ460_21705): large subunit ribosomal protein L27 [K02899]
rpmB (OQ460_00100): large subunit ribosomal protein L28 [K02902]
rpmC (OQ460_22670): large subunit ribosomal protein L29 [K02904]
rplC (OQ460_22710): large subunit ribosomal protein L3 [K02906]
rpmD (OQ460_22620): large subunit ribosomal protein L30 [K02907]
rpmG (OQ460_00095): large subunit ribosomal protein L33 [K02913]
rpmH (OQ460_00840): large subunit ribosomal protein L34 [K02914]
rpmJ (OQ460_22605): large subunit ribosomal protein L36 [K02919]
rplE (OQ460_22650): large subunit ribosomal protein L5 [K02931]
rplL (OQ460_22750): large subunit ribosomal protein L7/L12 [K02935]
rplI (OQ460_03480): large subunit ribosomal protein L9 [K02939]
rpsA (OQ460_09405): small subunit ribosomal protein S1 [K02945]
rpsL (OQ460_22735): small subunit ribosomal protein S12 [K02950]
rpsM (OQ460_22600): small subunit ribosomal protein S13 [K02952]
rpsN (OQ460_22645): small subunit ribosomal protein S14 [K02954]
rpsP (OQ460_19795): small subunit ribosomal protein S16 [K02959]
rpsQ (OQ460_22665): small subunit ribosomal protein S17 [K02961]
rpsR (OQ460_03470): small subunit ribosomal protein S18 [K02963]
rpsS (OQ460_22690): small subunit ribosomal protein S19 [K02965]
rpsB (OQ460_19445): small subunit ribosomal protein S2 [K02967]
rpsU (OQ460_23075): small subunit ribosomal protein S21 [K02970]
rpsC (OQ460_22680): small subunit ribosomal protein S3 [K02982]
rpsD (OQ460_22590): small subunit ribosomal protein S4 [K02986]
rpsE (OQ460_22625): small subunit ribosomal protein S5 [K02988]
rpsF (OQ460_03465): small subunit ribosomal protein S6 [K02990]
rpsG (OQ460_22730): small subunit ribosomal protein S7 [K02992]
rpsH (OQ460_22640): small subunit ribosomal protein S8 [K02994]
rpsI (OQ460_21305): small subunit ribosomal protein S9 [K02996]
